Organism: Aquilegia oxysepala
Source: MapMan bin assignment (PLAZA 5.0)

Genes assigned to this bin (1):
- Aqoxy2G02034

MapMan bin: Amino acid metabolism > biosynthesis > glutamate family > glutamate-derived amino acids > ornithine > N2-acetylornithine:glutamate acetyltransferase
Identifier: 4.1.1.1.1.5
Parent bin: Amino acid metabolism > biosynthesis > glutamate family > glutamate-derived amino acids > ornithine
